Organism: Brachypodium distachyon

Inferred computationally, by protein orthology, from the curated rice pathway; names of forms and residue numbers follow that pathway's proteins.

Steps:

Step 1. chlorophyllide a+phytyl-PP->chlorophyll a+diphosphate
chlorophyllide a + phytyl-PP -> chlorophyll a + PPi
Location: plastid stroma
Catalyst: LOC100841031, chlorophyll synthetase activity (EC 2.5.1.62)
Where:
  phytyl-PP = (E)-3,7,11,15-tetramethylhexadec-2-en-1-yl diphosphate

Members (1): LOC100841031

These steps make up the pathway: Chlorophyll a biosynthesis I
Plant Reactome R-BDI-1119412

Parent pathway: Cofactor biosyntheses